One subsystem of Path2Models BMID000000141055, a genome-scale metabolic model of Glycine max: 3 reactions and 16 genes.
The model assigns no subsystems; reactions are grouped by the KEGG pathway of their KEGG reaction, so a group may be only a fragment of its pathway. Arrows are two-way because the pipeline did not curate directions.

1. UDP-galactose:lactosylceramide 4II-alpha-D-galactosyltransferase, EC 2.4.1.228
   lactosyl-N-acylsphingosine + UDP-alpha-D-galactose <=> H(+) + UDP + alpha-D-galactosyl-(1->4)-beta-D-galactosyl-(1->4)-D-glucosyl-(1<->1)-ceramide  (intracellular)
   Genes: LOC100781975 or LOC100789203 or LOC100812965

2. Trihexosylceramide N-acetylhexosaminohydrolase, EC 3.2.1.52
   H2O + N-acetyl-beta-D-galactosaminyl-(1->3)-alpha-D-galactosyl-(1->4)-beta-D-galactosyl-(1->4)-beta-D-glucosyl-(1<->1)-ceramide <=> N-acetyl-D-galactosamine + alpha-D-galactosyl-(1->4)-beta-D-galactosyl-(1->4)-D-glucosyl-(1<->1)-ceramide  (intracellular)
   Genes: LOC100527041 or LOC100776871 or LOC100785536 or LOC100786953 or LOC100790700 or LOC100814818

3. Trihexosylceramide galactohydrolase, EC 3.2.1.22, 3.2.1.47
   lactosyl-N-acylsphingosine + D-galactopyranose <=> H2O + alpha-D-galactosyl-(1->4)-beta-D-galactosyl-(1->4)-D-glucosyl-(1<->1)-ceramide  (intracellular)
   Genes: LOC100784072 or LOC100797088 or LOC100804260 or LOC100804290 or LOC100812330 or LOC100815682 or LOC547845

Genes: LOC100781975, LOC100789203, LOC100812965, LOC100527041, LOC100776871, LOC100785536, LOC100786953, LOC100790700, LOC100814818, LOC100784072, LOC100797088, LOC100804260, LOC100804290, LOC100812330, LOC100815682, LOC547845

Subsystem: Glycosphingolipid biosynthesis - globo series